GMP biosynthesis in Bacteroides caecimuris

Class: Purine metabolism. Proteins placed by automatic annotation (unreviewed entries).

Sub-pathway: GMP from XMP (L-Gln route)
Step 1 of 1: GMP synthase (glutamine-hydrolyzing) (EC 6.3.5.2). Genes: guaA (A4V03_02770, A0A1C7GXT4)
  XMP + L-glutamine + ATP + H2O = GMP + L-glutamate + AMP + diphosphate + 2 H(+) [RHEA:11680]
